Protein lipoylation via endogenous pathway in Candidatus Photodesmus katoptron Akat1

Class: Protein modification. Proteins placed by automatic annotation (unreviewed entries).

Sub-pathway: protein N(6)-(lipoyl)lysine from octanoyl-[acyl-carrier-protein]
Step 1 of 2: lipoyl(octanoyl) transferase (EC 2.3.1.181). Genes: lipB (O1U_0675, S3DI55)
  octanoyl-[ACP] + L-lysyl-[protein] = N(6)-octanoyl-L-lysyl-[protein] + holo-[ACP] + H(+) [RHEA:17665]
Step 2 of 2: lipoyl synthase (EC 2.8.1.8). Genes: lipA (O1U_0674, S3DJQ5)
  [[Fe-S] cluster scaffold protein carrying a second [4Fe-4S](2+) cluster] + N(6)-octanoyl-L-lysyl-[protein] + 2 oxidized [2Fe-2S]-[ferredoxin] + 2 S-adenosyl-L-methionine + 4 H(+) = [[Fe-S] cluster scaffold protein] + N(6)-[(R)-dihydrolipoyl]-L-lysyl-[protein] + 4 Fe(3+) + 2 hydrogen sulfide + 2 5'-deoxyadenosine + 2 L-methionine + 2 reduced [2Fe-2S]-[ferredoxin] [RHEA:16585]
